# Homologous recombination - Pseudomonas mediterranea
KEGG pathway pmed03440
Organism: Pseudomonas mediterranea (Prokaryotes > Bacteria > other Gammaproteobacteria > Pseudomonas)
Genes are placed on KEGG's reference pathway by orthology. The organism may not use every step.
Class: Genetic Information Processing > Replication and repair

[Genes]
  recJ (E3Z27_05255): single-stranded-DNA-specific exonuclease RecJ [K07462; EC 3.1.-.-]
  E3Z27_10995: single-stranded DNA-binding protein [K03111]
  E3Z27_20880: single-stranded DNA-binding protein [K03111]
  ssb (E3Z27_25235): single-stranded DNA-binding protein [K03111]
  recF (E3Z27_00015): DNA replication/repair protein RecF [K03629]
  recO (E3Z27_22920): DNA repair protein RecO [K03584]
  recR (E3Z27_09115): recombination protein RecR [K06187]
  recA (E3Z27_05935): recombinase RecA [K03553]
  polA (E3Z27_00155): DNA polymerase I [K02335; EC 2.7.7.7]
  ruvA (E3Z27_22360): Holliday junction branch migration protein RuvA [K03550]
  ruvB (E3Z27_22355): Holliday junction branch migration DNA helicase RuvB [K03551; EC 5.6.2.4]
  ruvC (E3Z27_22365): crossover junction endodeoxyribonuclease RuvC [K01159; EC 3.1.21.10]
  recG (E3Z27_27680): ATP-dependent DNA helicase RecG [K03655; EC 5.6.2.4]
  recB (E3Z27_03390): exodeoxyribonuclease V subunit beta [K03582; EC 3.1.11.5]
  recC (E3Z27_03385): exodeoxyribonuclease V subunit gamma [K03583; EC 3.1.11.5]
  recD (E3Z27_03395): exodeoxyribonuclease V subunit alpha [K03581; EC 3.1.11.5]
  dnaE (E3Z27_05645): DNA polymerase III subunit alpha [K02337; EC 2.7.7.7]
  dnaN (E3Z27_00010): DNA polymerase III subunit beta [K02338; EC 2.7.7.7]
  E3Z27_09100: DNA polymerase III subunit gamma/tau [K02343; EC 2.7.7.7]
  E3Z27_24675: DNA polymerase III subunit delta [K02340; EC 2.7.7.7]
  E3Z27_19670: DNA polymerase III subunit delta' [K02341; EC 2.7.7.7]
  dnaQ (E3Z27_16310): DNA polymerase III subunit epsilon [K02342; EC 2.7.7.7]
  E3Z27_24530: 3'-5' exonuclease [K02342; EC 2.7.7.7]
  E3Z27_25955: 3'-5' exonuclease [K02342; EC 2.7.7.7]
  E3Z27_22960: DNA polymerase III subunit chi [K02339; EC 2.7.7.7]
